Supt4h1
Organism: Rattus norvegicus (translated from human by orthology)
Identifier: B5DEM7

Regulation collected from pathway and interaction resources:
- Signalling regulators without a cited paper, each activates Supt4h1: A0A0G2JXM2, A6IBW0, Cdk9 [Wang]
- Foxp3 regulates transcription of Supt4h1 [HTRIdb; PMID 20554955]
- Binding partners, no direction known: Anxa5 [HPRD, SPIKE; PMID 16169070]; Supt5h [BioGRID, DIP, HINT, HPRD, IntAct, Lit-BM-17, SPIKE; PMID 19860741, 17404243, 26789250, 10075709, 12653964, 25502805, 26496610, 28892040, 30135578, 30135580, 30217970, 32541898, 34265249, 35271311, 35709268, 36869814, 37369200, 38401543, 10454543, 25416956, 27107012, 31515488, 12718890]